Organism: Cucumis sativus L.
Source: MapMan bin assignment (PLAZA 5.0)

Component BRF1 (1):
CsaV3_1G039340

Component BDP1 (1):
CsaV3_5G020720

MapMan bin: RNA biosynthesis > RNA polymerase III-dependent transcription > TFIIIb transcription factor complex
Identifier: 15.4.3
Parent bin: RNA biosynthesis > RNA polymerase III-dependent transcription
Child terms with annotated genes: RNA biosynthesis > RNA polymerase III-dependent transcription > TFIIIb transcription factor complex > component BRF1 (1); RNA biosynthesis > RNA polymerase III-dependent transcription > TFIIIb transcription factor complex > component BDP1 (1)
